Lysine metabolism in Pontibacter akesuensis AKS 1T
Subsystem of EMBL GEMs Pontibacter akesuensis AKS 1T, a genome-scale metabolic model of Pontibacter akesuensis AKS 1T. It holds 16 reactions and 8 genes.
The model file names no subsystems; reactions are grouped by the subsystem or pathway that their identifiers have in BiGG, VMH, KEGG or MetaCyc, so a group may be only a fragment of its pathway.

reaction | equation | compartment | EC | gene rule | PMID
Lysine oxygenase | L-Lysine + O2 → CO2 + H+ + H2O + 5-Aminopentanamide | cytosol | 1.13.12.2 | - | -
APENTAMAH | H2O + 5-Aminopentanamide → 5-Aminopentanoate + Ammonia | cytosol | 3.5.1.30 | WP_068837483.1 | -
5-aminopentanoate:2-oxoglutarate aminotransferase | 2-Oxoglutarate + 5-Aminopentanoate ⇌ L-Glutamate + 5-Oxopentanoate | cytosol | 2.6.1.48 | - | -
2 aminoadipate transaminase | L-Glutamate + 2 Oxoadipate ⇌ 2-Oxoglutarate + L 2 Aminoadipate | cytosol | 2.6.1.39 | - | -
Glutarate-semialdehyde:NAD+ oxidoreductase | H2O + NAD+ + 5-Oxopentanoate → 2 H+ + NADH + Glutarate | cytosol | 1.2.1.20 | WP_068838449.1 or WP_068838965.1 | -
Glutaryl-CoA synthetase | ATP + CoA + Glutarate → ADP + Phosphate + Glutaryl-CoA | cytosol | 6.2.1.6 | WP_068837107.1 | -
Glutaryl-CoA dehydrogenase (citosol) | FAD + H+ + Glutaryl-CoA → Crotonoyl-CoA + CO2 + FADH2 | cytosol | 1.3.99.7 | WP_068838213.1 | -
Lysine racemase | L-Lysine ⇌ D-Lysine | cytosol | 5.1.1.9 | - | -
D Lysinepyruvate aminotransferase | Pyruvate + D-Lysine ⇌ D-Alanine + 6-Amino-2-oxohexanoate | cytosol | - | - | -
PPD2CSPp spontaneous cyclization reaction | 6-Amino-2-oxohexanoate ⇌ H2O + Delta1-Piperideine-2-carboxylate | cytosol | - | - | -
L PipecolateNADP 2 oxidoreductase | H+ + NADPH + Delta1-Piperideine-2-carboxylate → NADP+ + L-Pipecolate | cytosol | 1.5.1.21 | - | -
L Pipecolateoxygen 1 6 oxidoreductase | O2 + L-Pipecolate → H+ + Hydrogen peroxide + 2,3,4,5-Tetrahydropyridine-2-carboxylate | cytosol | 1.5.3.7 | - | -
AAPSAS | H+ + H2O + 2,3,4,5-Tetrahydropyridine-2-carboxylate ⇌ L 2 Aminoadipate 6 semialdehyde | cytosol | 1.2.1.31, 1.4.1.18 | - | -
L-aminoadipate-semialdehyde dehydrogenase (NADH) | H2O + NAD+ + L 2 Aminoadipate 6 semialdehyde → 2 H+ + NADH + L 2 Aminoadipate | cytosol | 1.2.1.31 | WP_068840068.1 | -
2 Oxoadipatelipoamde 2 oxidoreductase decarboxylating and acceptor succinylating | H+ + 2 Oxoadipate + Lipoamide → CO2 + S-Glutaryldihydrolipoamide | cytosol | 1.2.4.2 | WP_068837976.1 | -
Glutaryl CoAdihydrolipoamide S succinyltransferase | CoA + S-Glutaryldihydrolipoamide → Dihydrolipoamide + Glutaryl-CoA | cytosol | 2.3.1.61 | WP_068837975.1 | -